Pathway: Acarbose and validamycin biosynthesis - Phenylobacterium montanum
KEGG pathway caul00525
Organism: Phenylobacterium montanum (Prokaryotes > Bacteria > Alphaproteobacteria > Phenylobacterium)
Genes are placed on KEGG's reference pathway by orthology. The organism may not use every step.
Class: Metabolism > Biosynthesis of other secondary metabolites

Reactions
D-Glucose 1-phosphate => dTDP-glucose. dTTP + D-Glucose 1-phosphate <=> Diphosphate + dTDP-glucose (R02328, EC 2.7.7.24). Catalysed by glucose-1-phosphate thymidylyltransferase: rfbA (KCG34_05295).
dTDP-glucose => dTDP-4-oxo-6-deoxy-D-glucose. dTDP-glucose <=> dTDP-4-oxo-6-deoxy-D-glucose + H2O (R06513, EC 4.2.1.46). Catalysed by dTDP-glucose 4,6-dehydratase: rfbB (KCG34_05285).
